Purine nucleoside salvage in Paracoccus halophilus

Class: Purine metabolism. Proteins placed by automatic annotation (unreviewed entries).

Other members. Genes: IT41_00505 (A0A099F8X0)
